A KEGG organism pathway
Organism: Gimesia alba (Prokaryotes > Bacteria > Planctomycetota > Gimesia)
The steps and any description are KEGG's general ones. This genome's genes are matched to them by orthology.
Only part of this genome's gene assignments is listed here.

Reactions
- 1-Hydroxymethylnaphthalene => 1-Naphthaldehyde. 1-Hydroxymethylnaphthalene + NAD+ <=> 1-Naphthaldehyde + NADH + H+ (R06917, EC 1.1.1.1). Catalysed by alcohol dehydrogenase, propanol-preferring: adh (Pan241w_39150).
- (2-Naphthyl)methanol => 2-Naphthaldehyde. (2-Naphthyl)methanol + NAD+ <=> 2-Naphthaldehyde + NADH + H+ (R06927, EC 1.1.1.1). Catalysed by alcohol dehydrogenase, propanol-preferring: adh.

The pathway described above: Naphthalene degradation - Gimesia alba
KEGG pathway gaz00626
Class: Metabolism > Xenobiotics biodegradation and metabolism
